One subsystem of AGORA2 Brachyspira aalborgi PC3517II, a genome-scale metabolic model of Brachyspira aalborgi PC3517II, version 2.01: 4 reactions and 5 genes.

- L-3-Cyanoalanine + L-glutamate + proton ⇌ gamma-Glutamyl-beta-cyanoalanine + Water in the cytosol. (5-Glutamyl)-peptide:amino-acid 5-glutamyltransferase (EC 2.3.2.2), encoded by Brachyspira_aalborgi_PC3517II__.RAST.CDS.1372. MetaNetX MNXR74185.
- L-3-Cyanoalanine + L-glutamate + 2 proton → gamma-Glutamyl-3-aminopropiononitrile + Carbon dioxide + Water in the cytosol. (5-Glutamyl)-peptide:amino-acid 5-glutamyltransferase (EC 2.3.2.2), encoded by Brachyspira_aalborgi_PC3517II__.RAST.CDS.1372. MetaNetX MNXR79647.
- L-cysteinylglycine + Water → L-cysteine + Glycine in the cytosol. Alanyl Aminopeptidase (Cys-Gly) (EC 3.4.11.1, 3.4.11.2, 3.4.11.23, 3.4.13.-, 3.4.13.18), encoded by Brachyspira_aalborgi_PC3517II__.RAST.CDS.1670 or Brachyspira_aalborgi_PC3517II__.RAST.CDS.497 or Brachyspira_aalborgi_PC3517II__.RAST.CDS.1422 or Brachyspira_aalborgi_PC3517II__.RAST.CDS.707. Rhea 28786; KEGG R00899; MetaNetX MNXR95828.
- L-cysteinylglycine + L-glutamate → Reduced glutathione + Water in the cytosol. Gamma-glutamyltransferase (EC 2.3.2.2), encoded by Brachyspira_aalborgi_PC3517II__.RAST.CDS.1372. MetaNetX MNXR31648.

Subsystem: Glutathione metabolism